Archaeosine-tRNA biosynthesis in Methanococcoides methylutens MM1

Class: tRNA modification. Proteins placed by automatic annotation (unreviewed entries).

Member: tRNA-guanine(15) transglycosylase (EC 2.4.2.48). Genes: tgtA (MCMEM_1443, A0A0E3SRF6)
  guanosine(15) in tRNA + 7-cyano-7-carbaguanine = 7-cyano-7-carbaguanosine(15) in tRNA + guanine [RHEA:43164]
Other members. Genes: MCMEM_0029 (A0A0E3SQ60)
